AGORA2 Enterobacter cancerogenus ATCC 35316: Heme synthesis
Organism: Enterobacter cancerogenus ATCC 35316
9 reactions and 8 genes.

- Fe2+ + Protoporphyrin => 2 H+ + Protoheme in the cytosol. Ferrochelatase, Cytosol, encoded by 500639.8.peg.2953.
- Farnesyl diphosphate + H2O + Protoheme => Heme O + Diphosphate in the cytosol. Heme O synthase (EC 2.5.1.-), encoded by 500639.8.peg.2897.
- L-Glutamate 1-semialdehyde <=> 5-Amino-4-oxopentanoate in the cytosol. glutamate-1-semialdehyde aminotransferase (EC 5.4.3.8), encoded by 500639.8.peg.373.
- 2 5-Amino-4-oxopentanoate => 2 H2O + H+ + Porphobilinogen in the cytosol. Porphobilinogen Synthase (EC 4.2.1.24), encoded by 500639.8.peg.2831.
- H2O + 4 Porphobilinogen => Hydroxymethylbilane + 4 Ammonium in the cytosol. Hydroxymethylbilane Synthase (EC 2.5.1.61, 4.3.1.8), encoded by 500639.8.peg.4163.
- Hydroxymethylbilane => H2O + Uroporphyrinogen III in the cytosol. Uroporphyrinogen-Iii Synthase (EC 4.2.1.75), encoded by 500639.8.peg.4162.
- 4 H+ + Uroporphyrinogen III => 4 CO2 + Coproporphyrinogen III in the cytosol. Uroporphyrinogen Decarboxylase (Uroporphyrinogen Iii) (EC 4.1.1.37), encoded by 500639.8.peg.2779.
- Coproporphyrinogen III + 2 H+ + O2 => 2 CO2 + 2 H2O + Protoporphyrinogen IX in the cytosol. Coproporphyrinogen Oxidase (O2 Required) (EC 1.3.3.3), encoded by 500639.8.peg.208.
- UroporphyrinogenI + 4 H+ => 4 CO2 + Coproporphyrinogen I in the cytosol. uroporphyrinogen decarboxylase (uroporphyrinogen I) (EC 4.1.1.37), encoded by 500639.8.peg.2779.